7-cyano-7-deazaguanine biosynthesis in Lysinibacillus macroides

Class: Purine metabolism. Proteins placed by automatic annotation (unreviewed entries).

Member: 7-cyano-7-deazaguanine synthase (EC 6.3.4.20). Genes: queC (ADM90_16015, A0A0M9DHH2)
  7-carboxy-7-carbaguanine + NH4(+) + 2 ATP = 7-cyano-7-carbaguanine + 2 AMP + 2 diphosphate + 2 H(+) [RHEA:27982]
